EMBL GEMs Thermoanaerobacter cellulolyticus NA10: Pentose phosphate pathway
Organism: Thermoanaerobacter cellulolyticus NA10
8 reactions and 7 genes.
The model file names no subsystems; reactions are grouped by the subsystem or pathway that their identifiers have in BiGG, VMH, KEGG or MetaCyc, so a group may be only a fragment of its pathway.

1. 2-dehydro-3-deoxy-phosphogluconate aldolase, EC 4.1.2.55
   2-Dehydro-3-deoxy-D-gluconate 6-phosphate => Glyceraldehyde 3-phosphate + Pyruvate  (cytosol)
   Genes: WP_045166204.1

2. Transaldolase, EC 2.2.1.2
   Glyceraldehyde 3-phosphate + Sedoheptulose 7-phosphate <=> D-Erythrose 4-phosphate + D-Fructose 6-phosphate  (cytosol)
   Genes: WP_045164845.1

3. Sedoheptulose 1,7-bisphosphate D-glyceraldehyde-3-phosphate-lyase, EC 4.1.2.13
   Sedoheptulose 1,7-bisphosphate <=> Dihydroxyacetone phosphate + D-Erythrose 4-phosphate  (cytosol)

4. Transketolase, EC 2.2.1.1
   D-Erythrose 4-phosphate + D-Xylulose 5-phosphate <=> D-Fructose 6-phosphate + Glyceraldehyde 3-phosphate  (cytosol)
   Genes: WP_045165211.1 and WP_045165212.1

5. Transketolase, EC 2.2.1.1
   Alpha-D-Ribose 5-phosphate + D-Xylulose 5-phosphate <=> Glyceraldehyde 3-phosphate + Sedoheptulose 7-phosphate  (cytosol)
   Genes: WP_045165211.1 and WP_045165212.1

6. Phosphofructokinase (s7p), EC 2.7.1.11
   ATP + Sedoheptulose 7-phosphate => ADP + H+ + Sedoheptulose 1,7-bisphosphate  (cytosol)
   Genes: WP_045164666.1

7. Ribose-5-phosphate isomerase, EC 5.3.1.6
   Alpha-D-Ribose 5-phosphate <=> D-Ribulose 5-phosphate  (cytosol)
   Genes: WP_045165344.1

8. Ribulose 5-phosphate 3-epimerase, EC 5.1.3.1
   D-Ribulose 5-phosphate <=> D-Xylulose 5-phosphate  (cytosol)
   Genes: WP_045164878.1

Genes: WP_045166204.1, WP_045164666.1, WP_045164878.1, WP_045165344.1, WP_045164845.1, WP_045165211.1, WP_045165212.1